A KEGG organism pathway
Organism: Allomicrovenator marinus (Prokaryotes > Bacteria > Deltaproteobacteria > Allomicrovenator)
Genes are placed on KEGG's reference pathway by orthology. The organism may not use every step.

Reaction sequence 1 (genes listed for only part of it):
Step 1: Acetyl-CoA => Pyruvate. Reaction R01196 or R10866. No gene is listed for this step.
Step 2: Pyruvate => Phosphoenolpyruvate. ATP + Pyruvate + H2O <=> AMP + Phosphoenolpyruvate + Orthophosphate (R00199, EC 2.7.9.2). Catalysed by pyruvate, water dikinase: ppsA (FRD01_18535).
Step 3: Phosphoenolpyruvate => Oxaloacetate. Reaction R00345. No gene is listed for this step.
- Alternative to steps 2-3: Pyruvate => Oxaloacetate. ATP + Pyruvate + HCO3- <=> ADP + Orthophosphate + Oxaloacetate (R00344, EC 6.4.1.1). Catalysed by pyruvate carboxylase: FRD01_06885.
Step 4: Oxaloacetate => (S)-Malate. (S)-Malate + NAD+ <=> Oxaloacetate + NADH + H+ (R00342, EC 1.1.1.37). Catalysed by malate dehydrogenase: FRD01_16590.
Step 5: (S)-Malate <=> Fumarate. (S)-Malate <=> Fumarate + H2O (R01082, EC 4.2.1.2). Catalysed by fumarate hydratase, class I: FRD01_05975; fumarate hydratase, class II: fumC (FRD01_07920).
Step 6: Fumarate <=> Succinate. Quinone + Succinate <=> Hydroquinone + Fumarate (R02164, EC 1.3.5.1). Catalysed by succinate dehydrogenase flavoprotein subunit: FRD01_20520; succinate dehydrogenase iron-sulfur subunit: FRD01_20525; succinate dehydrogenase cytochrome b subunit: FRD01_20515.
Step 7: Succinate => Succinyl-CoA. ATP + Succinate + CoA <=> ADP + Orthophosphate + Succinyl-CoA (R00405, EC 6.2.1.5). Catalysed by succinyl-CoA synthetase alpha subunit: sucD (FRD01_01625); succinyl-CoA synthetase beta subunit: sucC (FRD01_01620).
Step 8: Succinyl-CoA => 2-Oxoglutarate. Reaction R01197. No gene is listed for this step.
Step 9: 2-Oxoglutarate => Isocitrate. Isocitrate + NADP+ <=> 2-Oxoglutarate + CO2 + NADPH + H+ (R00267, EC 1.1.1.42). Catalysed by isocitrate dehydrogenase: FRD01_05380, FRD01_05520.
Step 10: Isocitrate => cis-Aconitate. Isocitrate <=> cis-Aconitate + H2O (R01900, EC 4.2.1.3). Catalysed by aconitate hydratase A / 2-methylisocitrate dehydratase: acnA (FRD01_09165).
Step 11: cis-Aconitate => Citrate. Citrate <=> cis-Aconitate + H2O (R01325, EC 4.2.1.3). Catalysed by aconitate hydratase A / 2-methylisocitrate dehydratase: acnA.
Step 12: Citrate => (3S)-Citryl-CoA. Reaction R01322. No gene is listed for this step.
Step 13: (3S)-Citryl-CoA => Oxaloacetate + Acetyl-CoA. Reaction R00354. No gene is listed for this step.

Further reactions:
- Acetyl-CoA => Malonyl-CoA. ATP + Acetyl-CoA + HCO3- <=> ADP + Orthophosphate + Malonyl-CoA (R00742, EC 6.4.1.2). Catalysed by acetyl-CoA carboxylase, biotin carboxylase subunit: FRD01_02620, accC (FRD01_19565); acetyl-CoA carboxylase biotin carboxyl carrier protein: FRD01_02625.
- (S)-Methylmalonyl-CoA => (R)-Methylmalonyl-CoA. (R)-Methylmalonyl-CoA <=> (S)-Methylmalonyl-CoA (R02765, EC 5.1.99.1). Catalysed by methylmalonyl-CoA/ethylmalonyl-CoA epimerase: mce (FRD01_21405).
- (R)-Methylmalonyl-CoA <=> Succinyl-CoA (R00833, EC 5.4.99.2). Catalysed by methylmalonyl-CoA mutase: scpA (FRD01_07660).
- Acetoacetyl-CoA => Acetyl-CoA. 2 Acetyl-CoA <=> CoA + Acetoacetyl-CoA (R00238, EC 2.3.1.9). Catalysed by acetyl-CoA C-acetyltransferase: FRD01_07825.
- 10-Formyltetrahydrofolate => 5,10-Methenyltetrahydrofolate. 5,10-Methenyltetrahydrofolate + H2O <=> 10-Formyltetrahydrofolate + H+ (R01655, EC 3.5.4.9). Catalysed by methylenetetrahydrofolate dehydrogenase (NADP+) / methenyltetrahydrofolate cyclohydrolase: FRD01_03100.
- 5,10-Methenyltetrahydrofolate => 5,10-Methylenetetrahydrofolate. 5,10-Methylenetetrahydrofolate + NADP+ <=> 5,10-Methenyltetrahydrofolate + NADPH (R01220, EC 1.5.1.5). Catalysed by methylenetetrahydrofolate dehydrogenase (NADP+) / methenyltetrahydrofolate cyclohydrolase: FRD01_03100.
- Acetyl phosphate <=> Acetate. ATP + Acetate <=> ADP + Acetyl phosphate (R00315, EC 2.7.2.1). Catalysed by acetate kinase: FRD01_13610.
- Acetate => Acetyl-CoA. ATP + Acetate + CoA <=> AMP + Diphosphate + Acetyl-CoA (R00235, EC 6.2.1.1). Catalysed by acetyl-CoA synthetase: acs (FRD01_10515).

Name of this pathway: Carbon fixation pathways in prokaryotes - Allomicrovenator marinus
KEGG pathway bbae00720
Class: Metabolism > Energy metabolism

Carbon fixation is an important pathway for autotrophs living in various environments. Plants and cyanobacteria fix CO2 as organic compounds using solar energy mainly by the reductive pentose phosphate cycle (also called Calvin cycle, Calvin-Benson cycle, or Calvin-Benson-Bassham cycle). There are, at least, five additional carbon fixation pathways known to exist in autotrophic bacteria and archaea, which differ in reducing compounds, energy source, and oxygen sensitivity of enzymes. (i) The reductive citric acid cycle (Arnon-Buchanan cycle) is found in microaerophiles and anaerobes, such as green sulfur bacteria. In one complete turn of this cycle, four molecules of CO2 are fixed by the enzymes that are sensitive to oxygen, resulting in the production of one molecule of oxaloacetate, which is itself an intermediate of the cycle. (ii) The reductive acetyl-CoA pathway (Wood-Ljungdahl pathway) is found in strictly anaerobic bacteria and archaea (Proteobacteria, Planctomycetes, Spirochaetes, and Euryarchaeota), some of which are methane-forming. A bifunctional enzyme, carbon monoxide dehydrogenase/acetyl-CoA synthase, catalyzes the reactions from CO2 to CO and from CO2 to a methyl group, and then to generate acetyl-CoA. (iii) The 3-hydroxypropionate bicycle is found in some green non-sulphur bacteria of the family Chloroflexaceae. In one complete turn of this bicycle, three molecules of bicarbonate are converted into one molecule of pyruvate. In addition, this bicycle provides the secondary benefit of useful intermediates for biosynthesis: acetyl-CoA, glyoxylate, and succinyl-CoA. (iv) The hydroxypropionate-hydroxybutyrate cycle is found in aerobic Crenarchaeota, Acidianus, Metallosphaera, and Sulfolobales. Some of the intermediates and the carboxylation reactions are the same as in the 3-hydroxypropionate bicycle. One complete turn of this cycle generates two molecules of acetyl-CoA, one of which is reutilized in the the cycle and the other is removed for cell material biosynthesis. (v) The dicarboxylate-hydroxybutyrate cycle was named after its intermediates: succinate (a kind of dicarboxylate) and hydroxybutyrate. This cycle has been found only in Ignicoccus hospitals, a strictly anaerobic hyperthermophilic archaea. Recent genome study suggests that this cycle may exist in Desulfurococcales (to which Ignicoccus belongs) and Thermoproteales (a taxon close to the origin of archaea). The first half of the cycle, from acetyl-CoA to succinate-CoA, corresponds to the reductive citric acid cycle and the latter half of the cycle, from succinate-CoA to two molecules of acetyl-CoA, corresponds to the hydroxypropionate-hydroxybutyrate cycle.
